Gut microbiome atlas model msp_1262: Galactose metabolism
Organism: unclassified Clostridiales 2 (metagenomic species pangenome msp_1262)
12 reactions.
The model file names no subsystems; reactions are grouped by the subsystem or pathway that their identifiers have in BiGG, VMH, KEGG or MetaCyc, so a group may be only a fragment of its pathway.

1. UDPglucose 4-epimerase (rxn00214), EC 5.1.3.2
   UDP-glucose <-> UDP-galactose  (cytosol)

2. UDP-D-galactopyranose furanomutase (rxn00358), EC 5.4.99.9
   UDP-galactose <-> UDP-D-galacto-1,4-furanose  (cytosol)

3. Galactosylglycerol galactohydrolase (rxn00819), EC 3.2.1.22
   H2O + Galactosylglycerol -> Glycerol + Galactose  (cytosol)

4. 1-alpha-D-Galactosyl-myo-inositol galactohydrolase (rxn00890), EC 3.2.1.22
   H2O + Galactinol -> Galactose + L-Inositol  (cytosol)

5. Epimelibiose galactohydrolase (rxn00977), EC 3.2.1.22
   H2O + Epimelibiose -> Galactose + D-Mannose  (cytosol)

6. Melibiitol galactohydrolase (rxn02093), EC 3.2.1.22
   H2O + Melibiitol -> Galactose + Sorbitol  (cytosol)

7. ATP:D-tagatose-6-phosphate 1-phosphotransferase (rxn02314), EC 2.7.1.11, 2.7.1.144, 2.7.1.145, 2.7.1.56
   ATP + D-Tagatose 6-phosphate -> ADP + D-Tagatose 1,6-biphosphate  (cytosol)

8. a-galactosidase (stachyose) (rxn02596), EC 3.2.1.22
   H2O + Stachyose -> Galactose + Melitose  (cytosol)

9. Raffinose galactohydrolase (rxn00818), EC 3.2.1.22
   H2O + Melitose -> Sucrose + Galactose  (cytosol)

10. alpha-D-Glucoside glucohydrolase (rxn00575), EC 3.2.1.20, 3.2.1.26, 3.2.1.48
   H2O + Sucrose -> D-Glucose + D-Fructose  (cytosol)

11. rxn03838, EC 3.2.1.22
   H2O + Manninotriose -> Galactose + Melibiose  (cytosol)

12. alpha-D-Glucoside glucohydrolase (rxn00817), EC 3.2.1.20, 3.2.1.22
   H2O + Melibiose -> D-Glucose + Galactose  (cytosol)